# Purine metabolism - Qipengyuania soli
KEGG pathway qso00230
Organism: Qipengyuania soli (Prokaryotes > Bacteria > Alphaproteobacteria > Qipengyuania)
Projected from a reference pathway through KEGG orthologs, so not all of it need apply to this organism.
Class: Metabolism > Nucleotide metabolism

## De novo purine biosynthesis, PRPP + glutamine => IMP (module M00048, complete in this genome)
1) 5-Phospho-alpha-D-ribose 1-diphosphate + L-Glutamine => 5-Phosphoribosylamine. 5-Phosphoribosylamine + Diphosphate + L-Glutamate <=> L-Glutamine + 5-Phospho-alpha-D-ribose 1-diphosphate + H2O (R01072, EC 2.4.2.14). Catalysed by amidophosphoribosyltransferase: IRL76_06470.
2) 5-Phosphoribosylamine => 5'-Phosphoribosylglycinamide. ATP + 5-Phosphoribosylamine + Glycine <=> ADP + Orthophosphate + 5'-Phosphoribosylglycinamide (R04144, EC 6.3.4.13). Catalysed by phosphoribosylamine---glycine ligase: purD (IRL76_13080).
3) 5'-Phosphoribosylglycinamide => 5'-Phosphoribosyl-N-formylglycinamide. 10-Formyltetrahydrofolate + 5'-Phosphoribosylglycinamide <=> Tetrahydrofolate + 5'-Phosphoribosyl-N-formylglycinamide (R04325, EC 2.1.2.2). Catalysed by phosphoribosylglycinamide formyltransferase 1: purN (IRL76_08660). Alternatively: Formate + ATP + 5'-Phosphoribosylglycinamide <=> ADP + Orthophosphate + 5'-Phosphoribosyl-N-formylglycinamide (R06974, EC 6.3.1.21). Catalysed by phosphoribosylglycinamide formyltransferase 2: purT (IRL76_11305).
4) 5'-Phosphoribosyl-N-formylglycinamide => 2-(Formamido)-N1-(5'-phosphoribosyl)acetamidine. ATP + 5'-Phosphoribosyl-N-formylglycinamide + L-Glutamine + H2O <=> ADP + Orthophosphate + 2-(Formamido)-N1-(5'-phosphoribosyl)acetamidine + L-Glutamate (R04463, EC 6.3.5.3). Catalysed by phosphoribosylformylglycinamidine synthase subunit PurS: purS (IRL76_02885); phosphoribosylformylglycinamidine synthase subunit PurQ / glutaminase: purQ (IRL76_02880); phosphoribosylformylglycinamidine synthase subunit PurL: purL (IRL76_04965).
5) 2-(Formamido)-N1-(5'-phosphoribosyl)acetamidine => Aminoimidazole ribotide. ATP + 2-(Formamido)-N1-(5'-phosphoribosyl)acetamidine <=> ADP + Orthophosphate + Aminoimidazole ribotide (R04208, EC 6.3.3.1). Catalysed by phosphoribosylformylglycinamidine cyclo-ligase: IRL76_08655.
6) Aminoimidazole ribotide => 5-Carboxyamino-1-(5-phospho-D-ribosyl)imidazole. ATP + Aminoimidazole ribotide + HCO3- <=> ADP + Orthophosphate + 5-Carboxyamino-1-(5-phospho-D-ribosyl)imidazole (R07404, EC 6.3.4.18). Catalysed by 5-(carboxyamino)imidazole ribonucleotide synthase: IRL76_12390.
7) 5-Carboxyamino-1-(5-phospho-D-ribosyl)imidazole <=> 1-(5-Phospho-D-ribosyl)-5-amino-4-imidazolecarboxylate (R07405, EC 5.4.99.18). Catalysed by 5-(carboxyamino)imidazole ribonucleotide mutase: purE (IRL76_12395).
8) 1-(5-Phospho-D-ribosyl)-5-amino-4-imidazolecarboxylate <=> 1-(5'-Phosphoribosyl)-5-amino-4-(N-succinocarboxamide)-imidazole. ATP + 1-(5-Phospho-D-ribosyl)-5-amino-4-imidazolecarboxylate + L-Aspartate <=> ADP + Orthophosphate + 1-(5'-Phosphoribosyl)-5-amino-4-(N-succinocarboxamide)-imidazole (R04591, EC 6.3.2.6). Catalysed by phosphoribosylaminoimidazole-succinocarboxamide synthase: IRL76_02905.
9) 1-(5'-Phosphoribosyl)-5-amino-4-(N-succinocarboxamide)-imidazole <=> 1-(5'-Phosphoribosyl)-5-amino-4-imidazolecarboxamide. 1-(5'-Phosphoribosyl)-5-amino-4-(N-succinocarboxamide)-imidazole <=> Fumarate + 1-(5'-Phosphoribosyl)-5-amino-4-imidazolecarboxamide (R04559, EC 4.3.2.2). Catalysed by adenylosuccinate lyase: IRL76_07080.
10) 1-(5'-Phosphoribosyl)-5-amino-4-imidazolecarboxamide => 1-(5'-Phosphoribosyl)-5-formamido-4-imidazolecarboxamide. 10-Formyltetrahydrofolate + 1-(5'-Phosphoribosyl)-5-amino-4-imidazolecarboxamide <=> Tetrahydrofolate + 1-(5'-Phosphoribosyl)-5-formamido-4-imidazolecarboxamide (R04560, EC 2.1.2.3). Catalysed by phosphoribosylaminoimidazolecarboxamide formyltransferase / IMP cyclohydrolase: purH (IRL76_13245).
11) 1-(5'-Phosphoribosyl)-5-formamido-4-imidazolecarboxamide <=> IMP. IMP + H2O <=> 1-(5'-Phosphoribosyl)-5-formamido-4-imidazolecarboxamide (R01127, EC 3.5.4.10). Catalysed by phosphoribosylaminoimidazolecarboxamide formyltransferase / IMP cyclohydrolase: purH.

## Guanine ribonucleotide biosynthesis, IMP => GDP,GTP (module M00050, complete in this genome)
1) IMP => Xanthosine 5'-phosphate. IMP + NAD+ + H2O <=> Xanthosine 5'-phosphate + NADH + H+ (R01130, EC 1.1.1.205). Catalysed by IMP dehydrogenase: guaB (IRL76_06540).
2) Xanthosine 5'-phosphate => GMP. ATP + Xanthosine 5'-phosphate + Ammonia <=> AMP + Diphosphate + GMP (R01230, EC 6.3.5.2). Catalysed by GMP synthase (glutamine-hydrolysing): guaA (IRL76_14185). Alternatively: ATP + Xanthosine 5'-phosphate + L-Glutamine + H2O <=> AMP + Diphosphate + GMP + L-Glutamate (R01231, EC 6.3.5.2). Catalysed by GMP synthase (glutamine-hydrolysing): guaA.
3) GMP <=> GDP. ATP + GMP <=> ADP + GDP (R00332, EC 2.7.4.8). Catalysed by guanylate kinase: gmk (IRL76_00440).
4) GDP <=> GTP. ATP + GDP <=> ADP + GTP (R00330, EC 2.7.4.6). Catalysed by nucleoside-diphosphate kinase: ndk (IRL76_08685).

## Adenine ribonucleotide biosynthesis, IMP => ADP,ATP (module M00049, complete in this genome)
1) IMP => N6-(1,2-Dicarboxyethyl)-AMP. GTP + IMP + L-Aspartate <=> GDP + Orthophosphate + N6-(1,2-Dicarboxyethyl)-AMP (R01135, EC 6.3.4.4). Catalysed by adenylosuccinate synthase: IRL76_02395.
2) N6-(1,2-Dicarboxyethyl)-AMP => AMP. N6-(1,2-Dicarboxyethyl)-AMP <=> Fumarate + AMP (R01083, EC 4.3.2.2). Catalysed by adenylosuccinate lyase: IRL76_07080.
3) AMP <=> ADP. ATP + AMP <=> 2 ADP (R00127, EC 2.7.4.3). Catalysed by adenylate kinase: IRL76_07715.
4) ADP <=> ATP. ATP + NDP <=> ADP + Nucleoside triphosphate (R00331, EC 2.7.4.6). Catalysed by nucleoside-diphosphate kinase: ndk.

## Deoxyribonucleotide biosynthesis, ADP/GDP/CDP/UDP => dATP/dGTP/dCTP/dUTP (module M00053, complete in this genome)
1) ADP => dADP. dADP + Thioredoxin disulfide + H2O <=> Thioredoxin + ADP (R02017, EC 1.17.4.1). Catalysed by ribonucleoside-diphosphate reductase alpha chain: IRL76_14095; ribonucleoside-diphosphate reductase beta chain: IRL76_14075.
2) dADP <=> dATP. ATP + dADP <=> ADP + dATP (R01137, EC 2.7.4.6). Catalysed by nucleoside-diphosphate kinase: ndk.
3) New starting compound: GDP => dGDP. dGDP + Thioredoxin disulfide + H2O <=> GDP + Thioredoxin (R02019, EC 1.17.4.1). Catalysed by ribonucleoside-diphosphate reductase alpha chain: IRL76_14095; ribonucleoside-diphosphate reductase beta chain: IRL76_14075.
4) dGDP <=> dGTP. ATP + dGDP <=> ADP + dGTP (R01857, EC 2.7.4.6). Catalysed by nucleoside-diphosphate kinase: ndk.
5) New starting compound: CDP => dCDP. dCDP + Thioredoxin disulfide + H2O <=> Thioredoxin + CDP (R02024, EC 1.17.4.1). Catalysed by ribonucleoside-diphosphate reductase alpha chain: IRL76_14095; ribonucleoside-diphosphate reductase beta chain: IRL76_14075.
6) dCDP => dCTP. ATP + dCDP <=> ADP + dCTP (R02326, EC 2.7.4.6). Catalysed by nucleoside-diphosphate kinase: ndk.
7) New starting compound: UDP => dUDP. dUDP + Thioredoxin disulfide + H2O <=> Thioredoxin + UDP (R02018, EC 1.17.4.1). Catalysed by ribonucleoside-diphosphate reductase alpha chain: IRL76_14095; ribonucleoside-diphosphate reductase beta chain: IRL76_14075.
8) dUDP => dUTP. ATP + dUDP <=> ADP + dUTP (R02331, EC 2.7.4.6). Catalysed by nucleoside-diphosphate kinase: ndk.

## Adenine ribonucleotide degradation, AMP => Urate (module M00958, partly present)
1) AMP => IMP. Reaction R00181. No gene is listed for this step.
2) IMP => Inosine. IMP + H2O <=> Inosine + Orthophosphate (R01126, EC 3.1.3.5). Catalysed by 5'/3'-nucleotidase: surE (IRL76_01365).
3) From the substrate of step 1: AMP => Adenosine. AMP + H2O <=> Adenosine + Orthophosphate (R00183, EC 3.1.3.5). Catalysed by 5'/3'-nucleotidase: surE.
4) Adenosine => Inosine. Adenosine + H2O <=> Inosine + Ammonia (R01560, EC 3.5.4.4). Catalysed by purine-nucleoside/S-methyl-5'-thioadenosine phosphorylase / adenosine deaminase: pgeF (IRL76_12305).
5) Inosine <=> Hypoxanthine. Inosine + Orthophosphate <=> Hypoxanthine + alpha-D-Ribose 1-phosphate (R01863, EC 2.4.2.1). Catalysed by purine-nucleoside/S-methyl-5'-thioadenosine phosphorylase / adenosine deaminase: pgeF.
6) Hypoxanthine => Xanthine. Reaction R01768 or R01769. No gene is listed for this step.
7) Xanthine => Urate. Reaction R02103 or R02107. No gene is listed for this step.

## Guanine ribonucleotide degradation, GMP => Urate (module M00959, partly present)
1) GMP => Guanosine. GMP + H2O <=> Guanosine + Orthophosphate (R01227, EC 3.1.3.5). Catalysed by 5'/3'-nucleotidase: surE.
2) Guanosine <=> Guanine. Guanosine + Orthophosphate <=> Guanine + alpha-D-Ribose 1-phosphate (R02147, EC 2.4.2.1). Catalysed by purine-nucleoside/S-methyl-5'-thioadenosine phosphorylase / adenosine deaminase: pgeF.
3) Guanine => Xanthine. Reaction R01676. No gene is listed for this step.
4) Xanthine => Urate. Reaction R02103 or R02107. No gene is listed for this step.

## Further reactions
  D-Ribose 5-phosphate => 5-Phospho-alpha-D-ribose 1-diphosphate. ATP + D-Ribose 5-phosphate <=> AMP + 5-Phospho-alpha-D-ribose 1-diphosphate (R01049, EC 2.7.6.1). Catalysed by ribose-phosphate pyrophosphokinase: IRL76_12185.
  1-(5'-Phosphoribosyl)-5-amino-4-imidazolecarboxamide <=> 5-Amino-4-imidazolecarboxyamide. 1-(5'-Phosphoribosyl)-5-amino-4-imidazolecarboxamide + Diphosphate <=> 5-Amino-4-imidazolecarboxyamide + 5-Phospho-alpha-D-ribose 1-diphosphate (R04378, EC 2.4.2.7). Catalysed by adenine phosphoribosyltransferase: IRL76_12285.
  AMP => Adenine. AMP + H2O <=> Adenine + D-Ribose 5-phosphate (R00182, EC 3.2.2.4). Catalysed by AMP nucleosidase: IRL76_06840.
  dAMP <=> dADP. ATP + dAMP <=> ADP + dADP (R01547, EC 2.7.4.3). Catalysed by adenylate kinase: IRL76_07715.
  dAMP <=> Deoxyadenosine. dAMP + H2O <=> Deoxyadenosine + Orthophosphate (R02088, EC 3.1.3.5). Catalysed by 5'/3'-nucleotidase: surE.
  AMP <=> Adenine. AMP + Diphosphate <=> Adenine + 5-Phospho-alpha-D-ribose 1-diphosphate (R00190, EC 2.4.2.7). Catalysed by adenine phosphoribosyltransferase: IRL76_12285.
  Adenosine <=> Adenine. Adenosine + Orthophosphate <=> Adenine + alpha-D-Ribose 1-phosphate (R01561, EC 2.4.2.1). Catalysed by purine-nucleoside/S-methyl-5'-thioadenosine phosphorylase / adenosine deaminase: pgeF.
  Xanthosine 5'-phosphate => Xanthosine. Xanthosine 5'-phosphate + H2O <=> Xanthosine + Orthophosphate (R02719, EC 3.1.3.5). Catalysed by 5'/3'-nucleotidase: surE.
  ATP => AMP. ATP + H2O <=> AMP + Diphosphate (R00087, EC 3.6.1.9). Catalysed by nucleoside triphosphate diphosphatase: mazG (IRL76_05730).
  ATP => 3',5'-Cyclic AMP. ATP <=> 3',5'-Cyclic AMP + Diphosphate (R00089, EC 4.6.1.1). Catalysed by adenylate cyclase: IRL76_04520, IRL76_09995.
  dGTP => dGMP. dGTP + H2O <=> dGMP + Diphosphate (R01855, EC 3.6.1.-). Catalysed by XTP/dITP diphosphohydrolase: rdgB (IRL76_05525).
  dGMP <=> Deoxyguanosine. dGMP + H2O <=> Deoxyguanosine + Orthophosphate (R01968, EC 3.1.3.5). Catalysed by 5'/3'-nucleotidase: surE.
  dGMP <=> dGDP. ATP + dGMP <=> ADP + dGDP (R02090, EC 2.7.4.8). Catalysed by guanylate kinase: gmk.
  N6-Succino-2-amino-2'-deoxyadenylate => dZMP. N6-Succino-2-amino-2'-deoxyadenylate <=> dZMP + Fumarate (R12851, EC 4.3.2.2). Catalysed by adenylosuccinate lyase: IRL76_07080.
  dZMP => dZDP. dZMP + ATP <=> dZDP + ADP (R12852, EC 2.7.4.8). Catalysed by guanylate kinase: gmk.
  dZDP => dZTP. dZDP + ATP <=> dZTP + ADP (R12853, EC 2.7.4.6). Catalysed by nucleoside-diphosphate kinase: ndk.
  dGTP => Deoxyguanosine. dGTP + H2O <=> Deoxyguanosine + Triphosphate (R01856, EC 3.1.5.1). Catalysed by dGTPase: IRL76_02815.
  GTP => GMP. GTP + H2O <=> GMP + Diphosphate (R00426, EC 3.6.1.9). Catalysed by nucleoside triphosphate diphosphatase: mazG.
  GTP => Guanosine 3'-diphosphate 5'-triphosphate. ATP + GTP <=> AMP + Guanosine 3'-diphosphate 5'-triphosphate (R00429, EC 2.7.6.5). Catalysed by GTP diphosphokinase / guanosine-3',5'-bis(diphosphate) 3'-diphosphatase: IRL76_00800.
  Guanosine 3'-diphosphate 5'-triphosphate <=> Guanosine 3',5'-bis(diphosphate). Guanosine 3'-diphosphate 5'-triphosphate + H2O <=> Guanosine 3',5'-bis(diphosphate) + Orthophosphate (R03409, EC 3.6.1.11, 3.6.1.40). Catalysed by exopolyphosphatase / guanosine-5'-triphosphate,3'-diphosphate pyrophosphatase: IRL76_00165, IRL76_07880.
  Guanosine 3',5'-bis(diphosphate) <=> GDP. Guanosine 3',5'-bis(diphosphate) + H2O <=> GDP + Diphosphate (R00336, EC 3.1.7.2). Catalysed by GTP diphosphokinase / guanosine-3',5'-bis(diphosphate) 3'-diphosphatase: IRL76_00800.
  GTP => 3',5'-Cyclic GMP. GTP <=> 3',5'-Cyclic GMP + Diphosphate (R00434, EC 4.6.1.1). Catalysed by adenylate cyclase: IRL76_04520, IRL76_09995.
  IDP <=> ITP. ATP + IDP <=> ADP + ITP (R00722, EC 2.7.4.6). Catalysed by nucleoside-diphosphate kinase: ndk.
  ITP => IMP. ITP + H2O <=> IMP + Diphosphate (R00720, EC 3.6.1.66). Catalysed by XTP/dITP diphosphohydrolase: rdgB; nucleoside triphosphate diphosphatase: mazG.
  ADP-ribose => D-Ribose 5-phosphate. ADP-ribose + H2O <=> AMP + D-Ribose 5-phosphate (R01054, EC 3.6.1.13, 3.6.1.-). Catalysed by ADP-ribose diphosphatase: IRL76_08790.
  XTP => Xanthosine 5'-phosphate. XTP + H2O <=> Xanthosine 5'-phosphate + Diphosphate (R02720, EC 3.6.1.66). Catalysed by XTP/dITP diphosphohydrolase: rdgB.
  dIDP <=> dITP. ATP + dIDP <=> ADP + dITP (R03530, EC 2.7.4.6). Catalysed by nucleoside-diphosphate kinase: ndk.
  dITP => 2'-Deoxyinosine 5'-phosphate. dITP + H2O <=> 2'-Deoxyinosine 5'-phosphate + Diphosphate (R03531, EC 3.6.1.66). Catalysed by XTP/dITP diphosphohydrolase: rdgB.
  3'-AMP => Adenosine. 3'-AMP + H2O <=> Adenosine + Orthophosphate (R01562, EC 3.1.3.6). Catalysed by 5'/3'-nucleotidase: surE.
  Guanosine 3'-phosphate => Guanosine. Guanosine 3'-phosphate + H2O <=> Guanosine + Orthophosphate (R02148, EC 3.1.3.6). Catalysed by 5'/3'-nucleotidase: surE.
  Sulfate => Adenylyl sulfate. ATP + Sulfate <=> Diphosphate + Adenylyl sulfate (R00529, EC 2.7.7.4). Catalysed by bifunctional enzyme CysN/CysC: cysN (IRL76_10215); sulfate adenylyltransferase subunit 2: cysD (IRL76_10210).
  Adenylyl sulfate => 3'-Phosphoadenylyl sulfate. ATP + Adenylyl sulfate <=> ADP + 3'-Phosphoadenylyl sulfate (R00509, EC 2.7.1.25). Catalysed by bifunctional enzyme CysN/CysC: cysN.

## Modules complete in this genome
  De novo purine biosynthesis, PRPP + glutamine => IMP (M00048)
  Adenine ribonucleotide biosynthesis, IMP => ADP,ATP (M00049)
  Guanine ribonucleotide biosynthesis, IMP => GDP,GTP (M00050)
  Deoxyribonucleotide biosynthesis, ADP/GDP/CDP/UDP => dATP/dGTP/dCTP/dUTP (M00053)
  PRPP biosynthesis, ribose-5P => PRPP (M00005)
